Urea cycle in Lentithecium fluviatile CBS 122367

Class: Nitrogen metabolism. Proteins placed by automatic annotation (unreviewed entries).

Sub-pathway: L-ornithine and urea from L-arginine
Step 1 of 1: arginase (EC 3.5.3.1). Genes: K458DRAFT_385380 (A0A6G1JCE3)
  L-arginine + H2O = urea + L-ornithine [RHEA:20569]
